Organism: Streptomyces shenzhenensis. Proteins placed by automatic annotation (unreviewed entries).

Member: glycine hydroxymethyltransferase (EC 2.1.2.1). Genes: glyA (CTZ28_37710, A0A3M0HXP4), glyA (CTZ28_18555, A0A3M0I3T1), glyA (CTZ28_02475, A0A3M0IGF3)
  (6R)-5,10-methylene-5,6,7,8-tetrahydrofolate + glycine + H2O = (6S)-5,6,7,8-tetrahydrofolate + L-serine [RHEA:15481]
Member: methylenetetrahydrofolate reductase (NADH) (EC 1.5.1.54); methylenetetrahydrofolate reductase [NAD(P)H] (EC 1.5.1.20). Genes: metF (CTZ28_39850, A0A3M0HXQ7), metF (CTZ28_04620, A0A3M0IGH8)
  (6S)-5-methyl-5,6,7,8-tetrahydrofolate + NAD(+) = (6R)-5,10-methylene-5,6,7,8-tetrahydrofolate + NADH + H(+) [RHEA:19821]
Member: methylenetetrahydrofolate dehydrogenase (NADP(+)) (EC 1.5.1.5); methenyltetrahydrofolate cyclohydrolase (EC 3.5.4.9). Genes: folD (CTZ28_28455, A0A3M0I948), folD (CTZ28_10605, A0A3M0IAW3)
  (6R)-5,10-methylene-5,6,7,8-tetrahydrofolate + NADP(+) = (6R)-5,10-methenyltetrahydrofolate + NADPH [RHEA:22812]
  (6R)-5,10-methenyltetrahydrofolate + H2O = (6R)-10-formyltetrahydrofolate + H(+) [RHEA:23700]
Member: methenyltetrahydrofolate cyclohydrolase (EC 3.5.4.9); methylenetetrahydrofolate dehydrogenase (NADP(+)) (EC 1.5.1.5). Genes: folD (CTZ28_02525, A0A3M0ILL6)
  (6R)-5,10-methenyltetrahydrofolate + H2O = (6R)-10-formyltetrahydrofolate + H(+) [RHEA:23700]
  (6R)-5,10-methylene-5,6,7,8-tetrahydrofolate + NADP(+) = (6R)-5,10-methenyltetrahydrofolate + NADPH [RHEA:22812]
Other members. Genes: CTZ28_10615 (A0A3M0IUT1)

Pathway: tetrahydrofolate interconversion (one-carbon metabolism) in Streptomyces shenzhenensis.
